N(7)-methylguanine-tRNA biosynthesis in Streptomyces melanosporofaciens

Class: tRNA modification. Proteins placed by automatic annotation (unreviewed entries).

Member: tRNA (guanine(46)-N(7))-methyltransferase (EC 2.1.1.33). Genes: trmB (SAMN04490356_3766, A0A1H4RPQ9)
  guanosine(46) in tRNA + S-adenosyl-L-methionine = N(7)-methylguanosine(46) in tRNA + S-adenosyl-L-homocysteine [RHEA:42708]
